Pathway: RNA polymerase - Burkholderia vietnamiensis G4
KEGG pathway bvi03020
Organism: Burkholderia vietnamiensis G4 (Prokaryotes > Bacteria > Betaproteobacteria > Burkholderia)
The steps and any description are KEGG's general ones. This genome's genes are matched to them by orthology.
Class: Genetic Information Processing > Transcription

## Genes
  Bcep1808_0322: DNA-directed RNA polymerase subunit beta [K03043; EC 2.7.7.6]
  Bcep1808_0323: DNA-directed RNA polymerase subunit beta' [K03046; EC 2.7.7.6]
  Bcep1808_0356: DNA-directed RNA polymerase subunit alpha [K03040; EC 2.7.7.6]
  Bcep1808_0917: DNA-directed RNA polymerase subunit omega [K03060; EC 2.7.7.6]
